Organism: Tateyamaria omphalii. Proteins placed by automatic annotation (unreviewed entries).

Sub-pathway: CO(2) and NH(3) from urea (urease route)
Step 1 of 1: urease (EC 3.5.1.5). Genes: ureA (BWR18_11015, A0A1P8MVN1), ureC (BWR18_11035, A0A1P8MVX5), ureB (BWR18_11020, A0A1P8N0P8)
  urea + 2 H2O + H(+) = hydrogencarbonate + 2 NH4(+) [RHEA:20557]

Pathway: urea degradation (nitrogen metabolism) in Tateyamaria omphalii.
